A KEGG organism pathway
Organism: Pseudidiomarina andamanensis (Prokaryotes > Bacteria > other Gammaproteobacteria > Pseudidiomarina)
Projected from a reference pathway through KEGG orthologs, so not all of it need apply to this organism.
Only part of this genome's gene assignments is listed here.

## Reactions
  3-[(3aS,4S,5R,7aS)-5-Hydroxy-7a-methyl-1-oxooctahydro-1H-inden-4-yl]-3-oxopropanoyl-CoA => Acetyl-CoA + (3aS,4S,5R,7aS)-5-Hydroxy-7a-methyl-1-oxooctahydro-1H-indene-4-carboxyl-CoA. 3-[(3aS,4S,5R,7aS)-5-Hydroxy-7a-methyl-1-oxooctahydro-1H-inden-4-yl]-3-oxopropanoyl-CoA + CoA <=> (3aS,4S,5R,7aS)-5-Hydroxy-7a-methyl-1-oxooctahydro-1H-indene-4-carboxyl-CoA + Acetyl-CoA (R13479, EC 2.3.1.16). Catalysed by acetyl-CoA acyltransferase: fadI (D3795_00935), fadA (D3795_09125).
  9-Carboxy-6-methyl-3,7-dioxononanoyl-CoA => Acetyl-CoA + 7-Carboxy-4-methyl-5-oxoheptanoyl-CoA. 9-Carboxy-6-methyl-3,7-dioxononanoyl-CoA + CoA <=> 7-Carboxy-4-methyl-5-oxoheptanoyl-CoA + Acetyl-CoA (R13483, EC 2.3.1.16). Catalysed by acetyl-CoA acyltransferase: fadI, fadA.
  3,24-Dioxocholest-4-en-26-oyl-CoA => Propanoyl-CoA + 3-Oxochol-4-en-24-oyl-CoA. 3,24-Dioxocholest-4-en-26-oyl-CoA + CoA <=> 3-Oxochol-4-en-24-oyl-CoA + Propanoyl-CoA (R13467, EC 2.3.1.16). Catalysed by acetyl-CoA acyltransferase: fadI, fadA.
  3,22-Dioxochol-4-en-24-oyl-CoA => Acetyl-CoA + 3-Oxopregnene-20-carboxyl-CoA. 3,22-Dioxochol-4-en-24-oyl-CoA + CoA <=> 3-Oxopregnene-20-carboxyl-CoA + Acetyl-CoA (R13471, EC 2.3.1.16). Catalysed by acetyl-CoA acyltransferase: fadI, fadA.

This pathway is Steroid degradation - Pseudidiomarina andamanensis.
KEGG pathway panm00984
Class: Metabolism > Xenobiotics biodegradation and metabolism
